A KEGG organism pathway
Organism: Deinococcus wulumuqiensis (Prokaryotes > Bacteria > Deinococcota > Deinococcus)
Derived from the reference map by orthology, which does not show that the pathway is active here.

Reactions
  L-Asparagine => L-Aspartate. L-Asparagine + H2O <=> L-Aspartate + Ammonia (R00485, EC 3.5.1.1). Catalysed by L-asparaginase: DVJ83_09500.
  3-Cyano-L-alanine => gamma-Glutamyl-beta-cyanoalanine. 3-Cyano-L-alanine + L-Glutamate <=> gamma-Glutamyl-beta-cyanoalanine + H2O (R03970, EC 2.3.2.2). Catalysed by gamma-glutamyltranspeptidase / glutathione hydrolase: DVJ83_03425.
  3-Aminopropiononitrile => gamma-Glutamyl-beta-aminopropiononitrile. 3-Aminopropiononitrile + L-Glutamate <=> gamma-Glutamyl-beta-aminopropiononitrile + H2O (R03971, EC 2.3.2.2). Catalysed by gamma-glutamyltranspeptidase / glutathione hydrolase: DVJ83_03425.
  Glycine <=> L-Serine. 5,10-Methylenetetrahydrofolate + Glycine + H2O <=> Tetrahydrofolate + L-Serine (R00945, EC 2.1.2.1). Catalysed by glycine hydroxymethyltransferase: DVJ83_11295.

Name of this pathway: Cyanoamino acid metabolism - Deinococcus wulumuqiensis
KEGG pathway dwu00460
Class: Metabolism > Metabolism of other amino acids
